Glycerolipid metabolism in Oryctes borbonicus

Class: Lipid metabolism. Proteins placed by automatic annotation (unreviewed entries).

Member: diacylglycerol kinase (ATP) (EC 2.7.1.107); ceramide kinase (EC 2.7.1.138); acylglycerol kinase (EC 2.7.1.94). Genes: AMK59_6881 (A0A0T6AU11)
  1,2-di-(9Z-octadecenoyl)-sn-glycerol + ATP = 1,2-di-(9Z-octadecenoyl)-sn-glycero-3-phosphate + ADP + H(+) [RHEA:40327]
  a 1,2-diacyl-sn-glycerol + ATP = a 1,2-diacyl-sn-glycero-3-phosphate + ADP + H(+) [RHEA:10272]
  a 1-acyl-sn-glycerol + ATP = a 1-acyl-sn-glycero-3-phosphate + ADP + H(+) [RHEA:33747]
  1-(5Z,8Z,11Z,14Z-eicosatetraenoyl)-sn-glycerol + ATP = 1-(5Z,8Z,11Z,14Z-eicosatetraenoyl)-sn-glycero-3-phosphate + ADP + H(+) [RHEA:43328]
  1-(9Z-octadecenoyl)-sn-glycerol + ATP = 1-(9Z-octadecenoyl)-sn-glycero-3-phosphate + ADP + H(+) [RHEA:41079]
  an N-acylsphing-4-enine + ATP = an N-acylsphing-4-enine 1-phosphate + ADP + H(+) [RHEA:17929]
  a 2-acylglycerol + ATP = a 2-acyl-sn-glycerol 3-phosphate + ADP + H(+) [RHEA:39847]
  1-hexadecanoyl-sn-glycerol + ATP = 1-hexadecanoyl-sn-glycero-3-phosphate + ADP + H(+) [RHEA:43308]
  N-(hexanoyl)sphing-4-enine + ATP = N-hexanoylsphing-4-enine 1-phosphate + ADP + H(+) [RHEA:43312]
  2-(5Z,8Z,11Z,14Z-eicosatetraenoyl)-glycerol + ATP = 2-(5Z,8Z,11Z,14Z-eicosatetraenoyl)-sn-glycero-3-phosphate + ADP + H(+) [RHEA:43316]
  a monoacylglycerol + ATP = a monoacyl-sn-glycero-3-phosphate + ADP + H(+) [RHEA:19293]
Other members. Genes: AMK59_780 (A0A0T6BGG0)
